# Polyamine metabolism > putrescine biosynthesis > plastidial/nuclear pathway

Organism: Zea mays
Source: MapMan bin assignment (PLAZA 5.0)

Polyamine metabolism > putrescine biosynthesis > plastidial/nuclear pathway > arginine decarboxylase (2):
LOC100193626, LOC103638134

Polyamine metabolism > putrescine biosynthesis > plastidial/nuclear pathway > agmatine iminohydrolase (1):
- LOC100280344 (agmatine deiminase)

Identifier: 8.1.1
Parent bin: Polyamine metabolism > putrescine biosynthesis
Child terms with annotated genes: Polyamine metabolism > putrescine biosynthesis > plastidial/nuclear pathway > arginine decarboxylase (2); Polyamine metabolism > putrescine biosynthesis > plastidial/nuclear pathway > agmatine iminohydrolase (1)
